Xylan degradation in Streptomyces corchorusii

Class: Glycan degradation. Proteins placed by automatic annotation (unreviewed entries).

Other members. Genes: AQJ11_06925 (A0A117QJJ4)
